TCA cycle (aka Krebs or citric acid cycle)
Organism: Bos taurus. WikiPathways WP78.
This pathway was inferred from Homo sapiens pathway WP78.gpml (WP78_r141553) with a 100.0% conversion rate.
Classified as: citric acid cycle pathway; classic metabolic pathway

The citric acid cycle, also known as the tricarboxylic acid cycle (TCA cycle) or the Krebs cycle, (or rarely, the Szent-Gyorgyi-Krebs cycle) is a series of enzyme-catalysed chemical reactions of central importance in all living cells that use oxygen as part of cellular respiration. In eukaryotes, the citric acid cycle occurs in the matrix of the mitochondrion. The components and reactions of the citric acid cycle were established by seminal work from both Albert Szent-Gyorgyi and Hans Krebs). 
Source: [Wikipedia]((https://en.wikipedia.org/wiki/Citric_acid_cycle))

Proteins on this pathway have targeted assays available via the CPTAC Assay Portal

Interactions:
- [Metabolism of amino acids] leads to acetyl-CoA (dashed line)
- [Degradation of fatty acids] leads to acetyl-CoA (dashed line)
- [Glucose metabolism] leads to acetyl-CoA (dashed line)
- [Urea cycle] leads to fumarate (dashed line)
- fumarate <=> (S)-malate (also taking part, side not shown in the drawing: water; catalysed by FH)
- (S)-malate <=> oxaloacetate (also taking part, side not shown in the drawing: NAD, NADH; catalysed by MDH2; PMID 7730305, 7730304)
- oxaloacetate + acetyl-CoA is converted to citrate + CoA (also taking part, side not shown in the drawing: water; catalysed by CS; PMID 7060582)
- citrate leads to [Fatty acid synthesis] (dashed line)
- cis-aconitate <=> citrate (also taking part, side not shown in the drawing: water; catalysed by ACO2; PMID 13018271, 949837)
- D-threo-Isocitrate <=> cis-aconitate (also taking part, side not shown in the drawing: water; catalysed by ACO2; PMID 13018271, 949837)
- D-threo-Isocitrate + NAD is converted to 2-oxoglutarate + CO₂ + NADH (catalysed by (IDH3B, IDH3G, IDH3A); PMID 8187868, 3724458)
- 2-oxoglutarate + CO₂ + NADPH is converted to D-threo-Isocitrate + NADP (catalysed by IDH2; PMID 8187868, 3052428, 7961626, 12234803)
- 2-oxoglutarate + NAD + CoA is converted to succinyl-CoA + CO₂ + NADH (catalysed by (DLST, DLD, OGDH (LOC132342072)); PMID 10672230)
- succinyl-CoA + (GDP, Pi) is converted to succinate + (GTP, CoA) (catalysed by SUCLG2:SUCLG1 complex; PMID 9765290)
- succinyl-CoA + (ADP, Pi) is converted to succinate + (ATP, CoA) (catalysed by SUCLA2:SUCLG1 complex)
- succinate + ubiquinone-10 is converted to fumarate + ubiquinol-10 (catalysed by (SDHA, SDHC, SDHD, SDHB))
- succinate leads to [Electron transport chain] (dashed line)
- succinate + (GTP, CoA) is converted to succinyl-CoA + (GDP, Pi) (catalysed by SUCLG2:SUCLG1 complex; PMID 9765290)
- succinate + (ATP, CoA) is converted to succinyl-CoA + (ADP, Pi) (catalysed by SUCLA2:SUCLG1 complex)

Genes and proteins (18): IDH3B, SDHA, SUCLG2, ACO2, SUCLG1, DLST, IDH3G, SDHC, IDH2, SDHD, SDHB, CS, IDH3A, DLD, LOC132342072, FH, MDH2, SUCLA2

Metabolites: GTP (HMDB0001273), GDP (HMDB0001201), CO₂ (HMDB0001967), water (HMDB0002111), NADH (HMDB0001487), oxaloacetate (HMDB0000223), ubiquinone-10 (HMDB0001072), cis-aconitate (HMDB0000072), NADP (HMDB0000217), D-threo-Isocitrate (HMDB0000193), NAD (HMDB0000902), ubiquinol-10 (HMDB0013111), (S)-malate (HMDB0000156), succinate (HMDB0000254), ATP (HMDB0000538), CoA (HMDB0001423), acetyl-CoA (HMDB0001206), 2-oxoglutarate (HMDB0000208), ADP (HMDB0001341), NADPH (HMDB0000221), citrate (HMDB0000094), fumarate (HMDB0000134), succinyl-CoA (HMDB0001022), Pi (HMDB0001429)

Linked pathways: Degradation of fatty acids; Metabolism of amino acids; Electron transport chain; Urea cycle; Fatty acid synthesis; Glucose metabolism
Diagram labels: Mitochondrion
Notes on components:
- GTP: The ChEBI ID with the correct charge is: 37565
- GDP: The ChEBI ID with the correct charge is: 58189
- NADH: The ChEBI ID with the correct charge is: 57945
- cis-aconitate: The ChEBI ID with the correct charge is: 16383
- D-threo-Isocitrate: The ChEBI ID with the correct charge is: 15562
- [Metabolism of amino acids]: Not all metabolic pathways of amino acids are connected to the TCa cycle.
- succinate: The ChEBI ID with the correct charge is: 30031
- ATP: The ChEBI ID with the correct charge is: 30616
- CoA: The ChEBI ID with the correct charge is: 57287
- acetyl-CoA: The ChEBI ID with the correct charge is: 57288
- ADP: The ChEBI ID with the correct charge is: 456216
- NADPH: The ChEBI ID with the correct charge is: 57783
- succinyl-CoA: The ChEBI ID with the correct charge is: 57292
Literature for components:
- SUCLG2: PMID 15234968
References:
- Des Rosiers C et al. (1995) Isotopomer analysis of citric acid cycle and gluconeogenesis in rat liver. Reversibility of isocitrate dehydrogenase and involvement of ATP-citrate lyase in gluconeogenesis. J Biol Chem. PMID 7730304
- Des Rosiers C et al. (1994) Reversibility of the mitochondrial isocitrate dehydrogenase reaction in the perfused rat liver. Evidence from isotopomer analysis of citric acid cycle intermediates. J Biol Chem. PMID 7961626
- Sheu KF et al. (1999) The alpha-ketoglutarate dehydrogenase complex. Ann N Y Acad Sci. PMID 10672230
- Lambeth DO et al. (2004) Expression of two succinyl-CoA synthetases with different nucleotide specificities in mammalian tissues. J Biol Chem. PMID 15234968
- Sazanov LA et al. (1994) Proton-translocating transhydrogenase and NAD- and NADP-linked isocitrate dehydrogenases operate in a substrate cycle which contributes to fine regulation of the tricarboxylic acid cycle activity in mitochondria. FEBS Lett. PMID 8187868
- Liu TC et al. (1993) Identification of two missense mutations in a dihydrolipoamide dehydrogenase-deficient patient. Proc Natl Acad Sci U S A. PMID 8506365
- Greksák M et al. (1982) Citrate synthesis in intact rat-liver mitochondria is irreversible. Eur J Biochem. PMID 7060582
- Fernandez CA et al. (1995) Modeling of liver citric acid cycle and gluconeogenesis based on 13C mass isotopomer distribution analysis of intermediates. J Biol Chem. PMID 7730305
- Lawson AM et al. (1976) Urinary organic acids in man. I. Normal patterns. Clin Chem. PMID 949837
- Johnson JD et al. (1998) Characterization of the ATP- and GTP-specific succinyl-CoA synthetases in pigeon. The enzymes incorporate the same alpha-subunit. J Biol Chem. PMID 9765290
- Gabriel JL et al. (1986) Activity of purified NAD-specific isocitrate dehydrogenase at modulator and substrate concentrations approximating conditions in mitochondria. Metabolism. PMID 3724458
- Krebs, H. A. et al. (1937) The Role of Citric Acid in Intermediate Metabolism in Animal Tissues. Enzymologia. PMID 6998725
- Krebs HA et al. (1952) The conversion of citrate into cis-aconitate and isocitrate in the presence of aconitase. Biochem J. PMID 13018271
- Hoek JB et al. (1988) Physiological roles of nicotinamide nucleotide transhydrogenase. Biochem J. PMID 3052428
- Comte B et al. (2002) Reverse flux through cardiac NADP(+)-isocitrate dehydrogenase under normoxia and ischemia. Am J Physiol Heart Circ Physiol. PMID 12234803